L-arginine biosynthesis in Ruminococcus flavefaciens 007c

Class: Amino-acid biosynthesis. Proteins placed by automatic annotation (unreviewed entries).

Sub-pathway: N(2)-acetyl-L-ornithine from L-glutamate
Step 1 of 4: amino-acid N-acetyltransferase (EC 2.3.1.1); glutamate N-acetyltransferase (EC 2.3.1.35). Genes: argJ (RF007C_16420, W7UWZ9)
  L-glutamate + acetyl-CoA = N-acetyl-L-glutamate + CoA + H(+) [RHEA:24292]
  N(2)-acetyl-L-ornithine + L-glutamate = N-acetyl-L-glutamate + L-ornithine [RHEA:15349]
Step 2 of 4: acetylglutamate kinase (EC 2.7.2.8). Genes: argB (RF007C_16445, W7UX02)
  N-acetyl-L-glutamate + ATP = N-acetyl-L-glutamyl 5-phosphate + ADP [RHEA:14629]
Step 3 of 4: N-acetyl-gamma-glutamyl-phosphate reductase (EC 1.2.1.38). Genes: argC (RF007C_16410, W7UGZ3)
  N-acetyl-L-glutamate 5-semialdehyde + phosphate + NADP(+) = N-acetyl-L-glutamyl 5-phosphate + NADPH + H(+) [RHEA:21588]
Step 4 of 4: acetylornithine transaminase (EC 2.6.1.11). Genes: argD (RF007C_16450, W7UDK4)
  N(2)-acetyl-L-ornithine + 2-oxoglutarate = N-acetyl-L-glutamate 5-semialdehyde + L-glutamate [RHEA:18049]

Sub-pathway: carbamoyl phosphate from bicarbonate
Step 1 of 1: carbamoyl-phosphate synthase (glutamine-hydrolyzing) (EC 6.3.5.5). Genes: carA (RF007C_10865, W7UHY6)
  hydrogencarbonate + L-glutamine + 2 ATP + H2O = carbamoyl phosphate + L-glutamate + 2 ADP + phosphate + 2 H(+) [RHEA:18633]
  L-glutamine + H2O = L-glutamate + NH4(+) [RHEA:15889]
Step 1 of 1: carbamoyl-phosphate synthase (glutamine-hydrolyzing) (EC 6.3.5.5); carbamoyl-phosphate synthase (ammonia) (EC 6.3.4.16). Genes: carB (RF007C_10860, W7V1G0)
  hydrogencarbonate + L-glutamine + 2 ATP + H2O = carbamoyl phosphate + L-glutamate + 2 ADP + phosphate + 2 H(+) [RHEA:18633]
  hydrogencarbonate + NH4(+) + 2 ATP = carbamoyl phosphate + 2 ADP + phosphate + 2 H(+) [RHEA:18029]

Sub-pathway: L-arginine from L-ornithine and carbamoyl phosphate
Step 2 of 3: argininosuccinate synthase (EC 6.3.4.5). Genes: argG (RF007C_16385, W7UGY9)
  L-citrulline + L-aspartate + ATP = 2-(N(omega)-L-arginino)succinate + AMP + diphosphate + H(+) [RHEA:10932]
Step 3 of 3: argininosuccinate lyase (EC 4.3.2.1). Genes: argH (RF007C_16400, W7UDJ7)
  2-(N(omega)-L-arginino)succinate = fumarate + L-arginine [RHEA:24020]

Not placed at a step:
Other members. Genes: argR (RF007C_07380, W7UPW4)
